Organism: Brachypodium distachyon
Source: MapMan bin assignment (PLAZA 5.0)

Genes assigned to this bin (2):
- LOC104581423 (maltose excess protein 1-like, chloroplastic)
- LOC100844045 (maltose excess protein 1-like, chloroplastic)

MapMan bin: Solute transport > carrier-mediated transport > maltose transporter (MEX)
Identifier: 24.2.14
Parent bin: Solute transport > carrier-mediated transport
